Halomonas sp. KM072
===================

Carbohydrate-active enzymes of this genome, by CAZy family (locus or protein name [GenBank protein]).
Taxonomy ID: 3075615
Lineage: cellular organisms; Bacteria; Pseudomonadati; Pseudomonadota; Gammaproteobacteria; Oceanospirillales; Halomonadaceae; Halomonas; unclassified Halomonas
Glycoside Hydrolases (GH) in 12 proteins; GlycosylTransferases (GT) in 26 proteins; Carbohydrate Esterases (CE) in 2 proteins; Carbohydrate-Binding Modules (CBM) in 5 proteins

GH3 (1): RVM26_07110 (NagZ) [XUO88857.1]
GH13 (1): RVM26_03175 [XUO88113.1]
GH23 (3): RVM26_04065 [XUO88284.1]; RVM26_00550 (MltF) [XUO87622.1]; RVM26_05375 [XUO88535.1]
GH23+CBM50 (1): RVM26_06535 [XUO88748.1]
GH32 (1): RVM26_08070 [XUO89043.1]
GH73 (1): RVM26_16390 (FlgJ) [XUO87149.1]
GH103 (2): RVM26_07600 (MltB) [XUO88952.1]; RVM26_02945 [XUO88068.1]
GHnc (2): RVM26_13850 [XUO86687.1]; RVM26_04890 [XUO88440.1]
GT2 (3): RVM26_12555 [XUO86451.1]; RVM26_03560 [XUO88187.1]; RVM26_16020 [XUO87086.1]
GT4 (6): RVM26_16030 [XUO87088.1]; RVM26_02060 [XUO87905.1]; RVM26_05750 [XUO88603.1]; RVM26_17200 [XUO87301.1]; RVM26_09855 [XUO85948.1]; RVM26_02740 [XUO88032.1]
GT4+GT4+GT4 (1): RVM26_03505 [XUO88176.1]
GT9 (3): RVM26_16040 [XUO87090.1]; RVM26_16010 (WaaF) [XUO87084.1]; RVM26_16025 [XUO87087.1]
GT19 (1): RVM26_12665 (LpxB) [XUO86473.1]
GT26 (1): RVM26_03390 [XUO88154.1]
GT28 (1): RVM26_04370 (MurG) [XUO88340.1]
GT30 (1): RVM26_16050 (WaaA) [XUO87092.1]
GT32 (2): RVM26_03095 [XUO88097.1]; RVM26_03395 [XUO88155.1]
GT51 (2): RVM26_01630 (MtgA) [XUO87825.1]; RVM26_11625 [XUO86271.1]
GT81 (1): RVM26_03120 [XUO88102.1]
GT107+GT107 (1): RVM26_03620 [XUO88198.1]
GT119 (2): RVM26_07605 (RodA) [XUO88953.1]; RVM26_04365 (FtsW) [XUO88339.1]
GT121 (1): RVM26_03415 [XUO88158.1]
CE4 (1): RVM26_00925 (PuuE) [XUO87690.1]
CE11 (1): RVM26_04400 (LpxC) [XUO88345.1]
CBM50 (3): RVM26_12195 [XUO86380.1]; RVM26_03985 [XUO89253.1]; RVM26_01485 [XUO87796.1]
CBM50+CBM50 (1): RVM26_05975 [XUO89267.1]